Glutamine biosynthesis in Rhodovulum sulfidophilum DSM 1374

Genome GCF_001633165.1 (Alphaproteobacteria); 5 of 6 orthologous groups present.

- GlnA, Glutamine synthetase (COG0174; EC 6.3.1.2): A6W98_RS06245 (WP_042459236.1, 451 aa), A6W98_RS06255 (WP_042459240.1, 443 aa), A6W98_RS08310 (WP_042460169.1, 468 aa)
  L-glutamate + NH4(+) + ATP = L-glutamine + ADP + phosphate + H(+)
- GltB1, Glutamate synthase domain 1 (COG0067; EC 1.4.1.13): A6W98_RS03055 (WP_042457761.1, 1513 aa)
  2 L-glutamate + NADP(+) = L-glutamine + 2-oxoglutarate + NADPH + H(+)
- GltB2, Glutamate synthase domain 2 (COG0069; EC 1.4.1.13): A6W98_RS03055 (WP_042457761.1, 1513 aa), A6W98_RS04735 (WP_042458537.1, 499 aa)
  2 L-glutamate + NADP(+) = L-glutamine + 2-oxoglutarate + NADPH + H(+)
- GltB3, Glutamate synthase domain 3 (COG0070; EC 1.4.1.13): A6W98_RS03055 (WP_042457761.1, 1513 aa)
  2 L-glutamate + NADP(+) = L-glutamine + 2-oxoglutarate + NADPH + H(+)
- GltD, NADPH-dependent glutamate synthase small chain (COG0493; EC 1.4.1.13): A6W98_RS02745 (WP_042457590.1, 674 aa), A6W98_RS03065 (WP_042457767.1, 477 aa), A6W98_RS07900 (WP_042459985.1, 446 aa)
  2 L-glutamate + NADP(+) = L-glutamine + 2-oxoglutarate + NADPH + H(+)
Not found in this genome: GdhA (COG0334)
